O-Antigen repeat unit biosynthesis - Oxynema aestuarii
KEGG pathway oxy00542
Organism: Oxynema aestuarii (Prokaryotes > Bacteria > Cyanobacteriota > Oxynema)
The steps and any description are KEGG's general ones. This genome's genes are matched to them by orthology.
Class: Metabolism > Glycan biosynthesis and metabolism

O-antigen is a repetitive glycan polymer synthesized as the most variable part in the lipopolysaccharide (LPS) biosynthesis (map00541). Structural diversity of O-antigen repeat units results from genetic diversity as summarized here for completely sequenced Escherichia coli genomes, many of which are for pathogenic strains.

Genes
HCG48_21000: undecaprenyl/decaprenyl-phosphate alpha-N-acetylglucosaminyl 1-phosphate transferase [K02851; EC 2.7.8.33, 2.7.8.35]
